Peptidyl-diphthamide biosynthesis in Ascaris suum

Class: Protein modification. Proteins placed by automatic annotation (unreviewed entries).

Member: diphthine--ammonia ligase (EC 6.3.1.14). Genes: F1L7V2
  diphthine-[translation elongation factor 2] + NH4(+) + ATP = diphthamide-[translation elongation factor 2] + AMP + diphosphate + H(+) [RHEA:19753]
Member: 2-(3-amino-3-carboxypropyl)histidine synthase (EC 2.5.1.108). Genes: F1L745
  L-histidyl-[translation elongation factor 2] + S-adenosyl-L-methionine = 2-[(3S)-amino-3-carboxypropyl]-L-histidyl-[translation elongation factor 2] + S-methyl-5'-thioadenosine + H(+) [RHEA:36783]
Member: diphthine methyl ester synthase (EC 2.1.1.314). Genes: F1LAZ5
  2-[(3S)-amino-3-carboxypropyl]-L-histidyl-[translation elongation factor 2] + 4 S-adenosyl-L-methionine = diphthine methyl ester-[translation elongation factor 2] + 4 S-adenosyl-L-homocysteine + 3 H(+) [RHEA:42652]
Other members. Genes: F1L989
